Organism: Hydrogenophaga intermedia. Proteins placed by automatic annotation (unreviewed entries).

Sub-pathway: phosphatidylethanolamine from CDP-diacylglycerol
Step 2 of 2: phosphatidylserine decarboxylase (EC 4.1.1.65). Genes: psd (BN948_01665, A0A1L1PMH0)
  a 1,2-diacyl-sn-glycero-3-phospho-L-serine + H(+) = a 1,2-diacyl-sn-glycero-3-phosphoethanolamine + CO2 [RHEA:20828]

Not placed at a step:
Other members. Genes: BN948_01373 (A0A1L1PNP9)

Pathway: phosphatidylethanolamine biosynthesis (phospholipid metabolism) in Hydrogenophaga intermedia.
